Organism: Pseudomonas cavernae. Proteins placed by automatic annotation (unreviewed entries).

Sub-pathway: D-alanine from L-alanine
Step 1 of 1: alanine racemase (EC 5.1.1.1). Genes: alr (D3880_01985, A0A385YY81), alr (D3880_21690, A0A385Z6E2)
  L-alanine = D-alanine [RHEA:20249]

Pathway: D-alanine biosynthesis (amino-acid biosynthesis) in Pseudomonas cavernae.
